# Coenzyme metabolism > prenylquinone biosynthesis > accessory protein activities

Organism: Aegilops tauschii
Source: MapMan bin assignment (PLAZA 5.0)

Coenzyme metabolism > prenylquinone biosynthesis > accessory protein activities > accessory protein (COQ4) (1):
AET2Gv21207900

Coenzyme metabolism > prenylquinone biosynthesis > accessory protein activities > ABC1-type kinase (COQ8) (1):
AET6Gv20286500

Coenzyme metabolism > prenylquinone biosynthesis > accessory protein activities > accessory protein (COQ9) (1):
AET7Gv20582300

Identifier: 7.8.5
Parent bin: Coenzyme metabolism > prenylquinone biosynthesis
Child terms with annotated genes: Coenzyme metabolism > prenylquinone biosynthesis > accessory protein activities > accessory protein (COQ4) (1); Coenzyme metabolism > prenylquinone biosynthesis > accessory protein activities > ABC1-type kinase (COQ8) (1); Coenzyme metabolism > prenylquinone biosynthesis > accessory protein activities > accessory protein (COQ9) (1)
